LPS lipid A biosynthesis in Aliivibrio wodanis

Class: Bacterial outer membrane biogenesis. Proteins placed by automatic annotation (unreviewed entries).

Member: glucosamine-1-phosphate N-acetyltransferase (EC 2.3.1.157); UDP-N-acetylglucosamine diphosphorylase (EC 2.7.7.23). Genes: glmU (AWOD_I_2627, A0A090IQB0)
  alpha-D-glucosamine 1-phosphate + acetyl-CoA = N-acetyl-alpha-D-glucosamine 1-phosphate + CoA + H(+) [RHEA:13725]
  N-acetyl-alpha-D-glucosamine 1-phosphate + UTP + H(+) = UDP-N-acetyl-alpha-D-glucosamine + diphosphate [RHEA:13509]
Member: UDP-3-O-(3-hydroxymyristoyl)glucosamine N-acyltransferase (EC 2.3.1.191). Genes: lpxD (AWOD_I_2070, A0A090IUS0)
  a UDP-3-O-[(3R)-3-hydroxyacyl]-alpha-D-glucosamine + a (3R)-hydroxyacyl-[ACP] = a UDP-2-N,3-O-bis[(3R)-3-hydroxyacyl]-alpha-D-glucosamine + holo-[ACP] + H(+) [RHEA:53836]
Member: lipid-A-disaccharide synthase (EC 2.4.1.182). Genes: lpxB (AWOD_I_2067, A0A090INR3)
  a lipid X + a UDP-2-N,3-O-bis[(3R)-3-hydroxyacyl]-alpha-D-glucosamine = a lipid A disaccharide + UDP + H(+) [RHEA:67828]
